Organism: Hordeum vulgare
Source: MapMan bin assignment (PLAZA 5.0)

Genes assigned to this bin (2):
- Horvu_MOREX_5H01G368500
- Horvu_MOREX_5H01G587500

MapMan bin: Protein biosynthesis > translation initiation > Pre-Initiation Complex (PIC) module > eIF3 mRNA-to-PIC binding complex > component eIF3c
Identifier: 17.4.1.3.3
Parent bin: Protein biosynthesis > translation initiation > Pre-Initiation Complex (PIC) module > eIF3 mRNA-to-PIC binding complex
